Transport, Inner Membrane in Komagataeibacter medellinensis NBRC 3288
Subsystem of EMBL GEMs Komagataeibacter medellinensis NBRC 3288, a genome-scale metabolic model of Komagataeibacter medellinensis NBRC 3288. It holds 127 reactions and 45 genes.
The model file names no subsystems; reactions are grouped by the subsystem or pathway that their identifiers have in BiGG, VMH, KEGG or MetaCyc, so a group may be only a fragment of its pathway.

- 1,2-Diacyl-sn-glycerol (didodecanoyl, n-C12:0) [periplasm] -> 1,2-Diacyl-sn-glycerol (didodecanoyl, n-C12:0) [cytosol]. 1,2 diacylglycerol transport via flipping (periplasm to cytoplasm, n-C12:0), no gene assigned.
- 1,2-Diacyl-sn-glycerol (ditetradecanoyl, n-C14:0) [periplasm] -> 1,2-Diacyl-sn-glycerol (ditetradecanoyl, n-C14:0) [cytosol]. 1,2 diacylglycerol transport via flipping (periplasm to cytoplasm, n-C14:0), no gene assigned.
- 1,2-Diacyl-sn-glycerol (ditetradec-7-enoyl, n-C14:1) [periplasm] -> 1,2-Diacyl-sn-glycerol (ditetradec-7-enoyl, n-C14:1) [cytosol]. 1,2 diacylglycerol transport via flipping (periplasm to cytoplasm, n-C14:1), no gene assigned.
- 1,2-Diacyl-sn-glycerol (dihexadecanoyl, n-C16:0) [periplasm] -> 1,2-Diacyl-sn-glycerol (dihexadecanoyl, n-C16:0) [cytosol]. 1,2 diacylglycerol transport via flipping (periplasm to cytoplasm, n-C16:0), no gene assigned.
- 1,2-Diacyl-sn-glycerol (dihexadec-9-enoyl, n-C16:1) [periplasm] -> 1,2-Diacyl-sn-glycerol (dihexadec-9-enoyl, n-C16:1) [cytosol]. 1,2 diacylglycerol transport via flipping (periplasm to cytoplasm, n-C16:1), no gene assigned.
- 1,2-Diacyl-sn-glycerol (dioctadecanoyl, n-C18:0) [periplasm] -> 1,2-Diacyl-sn-glycerol (dioctadecanoyl, n-C18:0) [cytosol]. 1,2 diacylglycerol transport via flipping (periplasm to cytoplasm, n-C18:0), no gene assigned.
- 1,2-Diacyl-sn-glycerol (dioctadec-11-enoyl, n-C18:1) [periplasm] -> 1,2-Diacyl-sn-glycerol (dioctadec-11-enoyl, n-C18:1) [cytosol]. 1,2 diacylglycerol transport via flipping (periplasm to cytoplasm, n-C18:1), no gene assigned.
- 2-dodecanoyl-sn-glycerol 3-phosphate [periplasm] -> 2-dodecanoyl-sn-glycerol 3-phosphate [cytosol]. 2-Acyl-sn-glycero-3-phosphatidate (n-C12:0) transporter via facilitated diffusion (periplasm), no gene assigned.
- 2-hexadec-9-enoyl-sn-glycerol 3-phosphate [periplasm] -> 2-hexadec-9-enoyl-sn-glycerol 3-phosphate [cytosol]. 2-Acyl-sn-glycero-3-phosphatidate (n-C16:1) transporter via facilitated diffusion (periplasm), no gene assigned.
- 2-Acyl-sn-glycero-3-phosphoethanolamine (n-C14:0) [periplasm] -> 2-Acyl-sn-glycero-3-phosphoethanolamine (n-C14:0) [cytosol]. 2-Acyl-sn-glycero-3-phosphoethanolamine (n-C14:0) transporter via facilitated diffusion (periplasm), no gene assigned.
- 2-Acyl-sn-glycero-3-phosphoethanolamine (n-C14:1) [periplasm] -> 2-Acyl-sn-glycero-3-phosphoethanolamine (n-C14:1) [cytosol]. 2-Acyl-sn-glycero-3-phosphoethanolamine (n-C14:1) transporter via facilitated diffusion (periplasm), no gene assigned.
- 2-Acyl-sn-glycero-3-phosphoethanolamine (n-C16:0) [periplasm] -> 2-Acyl-sn-glycero-3-phosphoethanolamine (n-C16:0) [cytosol]. 2-Acyl-sn-glycero-3-phosphoethanolamine (n-C16:0) transporter via facilitated diffusion (periplasm), no gene assigned.
- 2-Acyl-sn-glycero-3-phosphoethanolamine (n-C18:0) [periplasm] -> 2-Acyl-sn-glycero-3-phosphoethanolamine (n-C18:0) [cytosol]. 2-Acyl-sn-glycero-3-phosphoethanolamine (n-C18:0) transporter via facilitated diffusion (periplasm), no gene assigned.
- H+ [periplasm] + 2-Dehydro-D-gluconate [periplasm] -> H+ [cytosol] + 2-Dehydro-D-gluconate [cytosol]. 2DHGLCNkt tpp, no gene assigned.
- Phosphate [cytosol] + D-Glycerate 2-phosphate [periplasm] -> D-Glycerate 2-phosphate [cytosol] + Phosphate [periplasm]. D Glycerate 2 phosphate phosphate antiporter periplasm, no gene assigned.
- 3-Hydroxypropanoate [cytosol] + H+ [cytosol] -> 3-Hydroxypropanoate [periplasm] + H+ [periplasm]. 3-hydroxypropionate transport via proton symport (periplasm), no gene assigned.
- Phosphate [cytosol] + 3-Phospho-D-glycerate [periplasm] -> 3-Phospho-D-glycerate [cytosol] + Phosphate [periplasm]. 3 Phospho D glycerate phosphate antiporter periplasm, no gene assigned.
- H+ [periplasm] + 4-Hydroxyphenylacetate [periplasm] -> H+ [cytosol] + 4-Hydroxyphenylacetate [cytosol]. 4 hydroxyphenylacetate transport in via proton symport periplasm, encoded by WP_014104096.1 or WP_014104105.1 or WP_014104496.1.
- H+ [periplasm] + 4-Hydroxy-L-threonine [periplasm] <-> 4-Hydroxy-L-threonine [cytosol] + H+ [cytosol]. 4-hydroxy-L-threonine transport, no gene assigned.
- Cis-Aconitate [periplasm] -> Cis-Aconitate [cytosol]. Cisaconitate transport periplasm, no gene assigned.
- Acetate [periplasm] + H+ [periplasm] <-> Acetate [cytosol] + H+ [cytosol]. Acetate reversible transport via proton symport (periplasm), encoded by WP_014105044.1.
- Adenine [periplasm] + H+ [periplasm] <-> Adenine [cytosol] + H+ [cytosol]. Adenine transport via proton symport (reversible) (periplasm), encoded by WP_014104497.1.
- 2-Oxoglutarate [periplasm] + H+ [periplasm] <-> 2-Oxoglutarate [cytosol] + H+ [cytosol]. 2-oxoglutarate reversible transport via symport (periplasm), encoded by WP_014105045.1.
- Allantoin [periplasm] + H+ [periplasm] <-> Allantoin [cytosol] + H+ [cytosol]. Allantoin transport in via proton symport (periplasm), encoded by WP_014104370.1.
- Agmatine [cytosol] + L-Arginine [periplasm] <-> L-Arginine [cytosol] + Agmatine [periplasm]. Arginine/agmatine antiport (periplasm), no gene assigned.
- L-Asparagine [periplasm] + H+ [periplasm] <-> L-Asparagine [cytosol] + H+ [cytosol]. L-asparagine reversible transport via proton symport (periplasm), encoded by WP_014105103.1.
- Arsenite [cytosol] + ATP [cytosol] + H2O [cytosol] -> ADP [cytosol] + H+ [cytosol] + Phosphate [cytosol] + Arsenite [periplasm]. Arsenite efflux via ATP hydrolysis (periplasm) (EC 3.6.3.16), encoded by WP_014095368.1.
- H+ [periplasm] + Arsenate [periplasm] <-> Arsenate [cytosol] + H+ [cytosol]. Arsenate reversible transport via symport (periplasm), no gene assigned.
- L-Aspartate [periplasm] + 2 H+ [periplasm] -> L-Aspartate [cytosol] + 2 H+ [cytosol]. Aspartate transport via proton symport (2 H) (periplasm), encoded by WP_014105044.1.
- L-Aspartate [periplasm] + H+ [periplasm] -> L-Aspartate [cytosol] + H+ [cytosol]. L-aspartate transport in via proton symport (periplasm), encoded by WP_041247273.1.
- ATP [cytosol] + H2O [cytosol] + Butanesulfonate [periplasm] -> ADP [cytosol] + Butanesulfonate [cytosol] + H+ [cytosol] + Phosphate [cytosol]. Butanesulfonate transport via ABC system (periplasm), encoded by (WP_014104904.1 and WP_014105012.1 and WP_014105014.1) or (WP_014105012.1 and WP_014105013.1 and WP_014105014.1).
- Butyrate (n-C4:0) [periplasm] + H+ [periplasm] <-> Butyrate (n-C4:0) [cytosol] + H+ [cytosol]. Butyrate transport via proton symport, reversible (periplasm), no gene assigned.
- H+ [periplasm] + Benzoate [periplasm] -> H+ [cytosol] + Benzoate [cytosol]. Benzoate transport in via proton symport (periplasm), encoded by WP_014105044.1.
- ATP [cytosol] + H2O [cytosol] + Calcium [periplasm] -> ADP [cytosol] + Calcium [cytosol] + H+ [cytosol] + Phosphate [cytosol]. Calcium transport via ABC system (periplasm) (EC 3.6.3.8), no gene assigned.
- ATP [cytosol] + H2O [cytosol] + Cys-Gly [periplasm] -> ADP [cytosol] + Cys-Gly [cytosol] + H+ [cytosol] + Phosphate [cytosol]. L-Cysteinylglycine (Cys-Gly) transport via ABC system (periplasm), no gene assigned.
- Phosphoenolpyruvate [cytosol] + N,N'-diacetylchitobiose [periplasm] -> Diacetylchitobiose-6-phosphate [cytosol] + Pyruvate [cytosol]. Chitobiose transport via PEP:Pyr PTS (periplasm), encoded by WP_014105724.1.
- H+ [periplasm] + Pyruvate [periplasm] <-> H+ [cytosol] + Pyruvate [cytosol]. Pyruvate reversible transport via proton symport (periplasm), no gene assigned.
- Citrate [periplasm] + H+ [periplasm] -> Citrate [cytosol] + H+ [cytosol]. CITt kt, encoded by WP_014104080.1.
- CO2 [periplasm] <-> CO2 [cytosol]. CO2 transporter via diffusion (periplasm), spontaneous (no gene).
- ATP [cytosol] + H2O [cytosol] + Chromate [periplasm] -> ADP [cytosol] + H+ [cytosol] + Phosphate [cytosol] + Chromate [cytosol]. Chromate transport via ABC system (periplasm), encoded by WP_014104285.1 and WP_014104286.1 and WP_014104287.1 and WP_014104288.1.
- ATP [cytosol] + L-Cysteine [cytosol] + H2O [cytosol] -> ADP [cytosol] + H+ [cytosol] + Phosphate [cytosol] + L-Cysteine [periplasm]. L-cysteine export via ABC system (cytoplasm to periplasm) (EC 3.6.3.21), encoded by (WP_014106632.1 and WP_014106633.1) or (WP_014106633.1 and WP_014106866.1).
- H+ [periplasm] + D Arabinose [cytosol] -> H+ [cytosol] + D Arabinose [periplasm]. D-arabinose transport via proton antiport (periplasm), encoded by WP_014105142.1.
- H+ [periplasm] + Deoxyribose [periplasm] <-> H+ [cytosol] + Deoxyribose [cytosol]. Deoxy D ribose transport via proton symport periplasm, no gene assigned.
- H+ [periplasm] + 1-deoxy-D-xylulose [periplasm] -> 1-deoxy-D-xylulose [cytosol] + H+ [cytosol]. 1-deoxy-d-xyluose transport, no gene assigned.
- ATP [cytosol] + H2O [cytosol] + Ethanesulfonate [periplasm] -> ADP [cytosol] + Ethanesulfonate [cytosol] + H+ [cytosol] + Phosphate [cytosol]. Ethanesulfonate transport via ABC system (periplasm), encoded by (WP_014104904.1 and WP_014105012.1 and WP_014105014.1) or (WP_014105012.1 and WP_014105013.1 and WP_014105014.1).
- Ethanol [periplasm] <-> Ethanol [cytosol]. Ethanol reversible transport via diffusion (periplasm), spontaneous (no gene).
- GTP [cytosol] + H2O [cytosol] + Fe2+ [periplasm] -> Fe2+ [cytosol] + GDP [cytosol] + H+ [cytosol] + Phosphate [cytosol]. Iron (II) transport via ABC system (GTP) (periplasm), encoded by WP_014106401.1.
- GTP [cytosol] + H2O [cytosol] + Fe3+ [periplasm] -> Fe3+ [cytosol] + GDP [cytosol] + H+ [cytosol] + Phosphate [cytosol]. Iron (III) transport via ABC system (GTP) (periplasm), encoded by WP_014106401.1.
- Enterochelin [cytosol] + H+ [periplasm] -> H+ [cytosol] + Enterochelin [periplasm]. Enterochelin transport (secretion), encoded by WP_014104821.1 or WP_041247560.1.
- Formamide [cytosol] <-> Formamide [periplasm]. Formamide transport, no gene assigned.
- Fumarate [periplasm] + 2 H+ [periplasm] -> Fumarate [cytosol] + 2 H+ [cytosol]. Fumarate transport via proton symport (2 H) (periplasm), encoded by WP_014105044.1.
- Succinate [cytosol] + Fumarate [periplasm] <-> Fumarate [cytosol] + Succinate [periplasm]. Succinate:fumarate antiporter (periplasm), no gene assigned.
- 2 H+ [periplasm] + Succinate [periplasm] -> 2 H+ [cytosol] + Succinate [cytosol]. Succinate transport via proton symport (2 H) (periplasm), encoded by WP_014105044.1.
- Succinate [cytosol] + H+ [periplasm] -> H+ [cytosol] + Succinate [periplasm]. Succinate transport out via proton antiport (periplasm), no gene assigned.
- D-Galactose [periplasm] + H+ [periplasm] -> D-Galactose [cytosol] + H+ [cytosol]. D-galactose transport in via proton symport (periplasm), encoded by WP_014105769.1.
- D-Galacturonate [periplasm] + H+ [periplasm] <-> D-Galacturonate [cytosol] + H+ [cytosol]. D-galacturonate transport via proton symport, reversible (periplasm), no gene assigned.
- D-Gluconate [periplasm] + H+ [periplasm] <-> D-Gluconate [cytosol] + H+ [cytosol]. D-gluconate transport via proton symport, reversible (periplasm), encoded by WP_014105376.1 or WP_014105443.1 or WP_041247598.1.
- D-Glucose [periplasm] + H+ [periplasm] -> D-Glucose [cytosol] + H+ [cytosol]. D-glucose transport in via proton symport (periplasm), encoded by WP_014104979.1 or WP_014105769.1.
- D-Glucuronate [periplasm] + H+ [periplasm] <-> D-Glucuronate [cytosol] + H+ [cytosol]. D-glucuronate transport via proton symport, reversible (periplasm), no gene assigned.
- L-Glutamate [periplasm] + H+ [periplasm] <-> L-Glutamate [cytosol] + H+ [cytosol]. L-glutamate transport via proton symport, reversible (periplasm), encoded by WP_041247273.1.
- Glycerol [cytosol] <-> Glycerol [periplasm]. Glycerol transport via channel (periplasm), encoded by WP_014104204.1 or WP_041247055.1 (can also be spontaneous).
- ATP [cytosol] + Reduced glutathione [cytosol] + H2O [cytosol] -> ADP [cytosol] + H+ [cytosol] + Phosphate [cytosol] + Reduced glutathione [periplasm]. Glutathione export via ABC system (cytoplasm to periplasm), encoded by (WP_014106632.1 and WP_014106633.1) or (WP_014106633.1 and WP_014106866.1).
- Guanine [periplasm] <-> Guanine [cytosol]. Guanine transport via diffusion (periplasm), no gene assigned.
- H2O [periplasm] <-> H2O [cytosol]. H2O transport via diffusion (periplasm), encoded by WP_014104511.1 or WP_014105691.1 (can also be spontaneous).
- H2 [periplasm] <-> H2 [cytosol]. Hydrogen transport diffusion (periplasm), spontaneous (no gene).
- H+ [periplasm] + Hexanoate (n-C6:0) [periplasm] <-> H+ [cytosol] + Hexanoate (n-C6:0) [cytosol]. Hexanoate transport via proton symport, reversible (periplasm), no gene assigned.
- Hypoxanthine [periplasm] <-> Hypoxanthine [cytosol]. Hypoxanthine transport (periplasm), no gene assigned.
- H+ [periplasm] + Isocitrate [periplasm] <-> H+ [cytosol] + Isocitrate [cytosol]. ICITt kt, encoded by WP_014104080.1.
- H+ [periplasm] + L-Isoleucine [periplasm] <-> H+ [cytosol] + L-Isoleucine [cytosol]. L-isoleucine reversible transport via proton symport (periplasm), no gene assigned.
- ATP [cytosol] + H2O [cytosol] + Isethionic acid [periplasm] -> ADP [cytosol] + H+ [cytosol] + Isethionic acid [cytosol] + Phosphate [cytosol]. Isethionate transport via ABC system (periplasm), encoded by (WP_014104904.1 and WP_014105012.1 and WP_014105014.1) or (WP_014105012.1 and WP_014105013.1 and WP_014105014.1).
- ATP [cytosol] + H2O [cytosol] + KDO(2)-lipid IV(A) [cytosol] -> ADP [cytosol] + H+ [cytosol] + Phosphate [cytosol] + KDO(2)-lipid IV(A) [periplasm]. KDO(2)-lipid IV A transport via ABC system (periplasm), encoded by WP_014104876.1 or WP_041247199.1.
- H+ [periplasm] + L-Leucine [periplasm] <-> H+ [cytosol] + L-Leucine [cytosol]. L-leucine reversible transport via proton symport (periplasm), no gene assigned.
- 2 H+ [periplasm] + L-Malate [periplasm] -> 2 H+ [cytosol] + L-Malate [cytosol]. Malate transport via proton symport (2 H) (periplasm), encoded by WP_014105044.1.
- Methanol [periplasm] <-> Methanol [cytosol]. Methanol reversible transport via diffusion (periplasm), spontaneous (no gene).
- ATP [cytosol] + H2O [cytosol] + Methanesulfonate [periplasm] -> ADP [cytosol] + H+ [cytosol] + Methanesulfonate [cytosol] + Phosphate [cytosol]. Methanesulfonate transport via ABC system (periplasm), encoded by (WP_014104904.1 and WP_014105012.1 and WP_014105014.1) or (WP_014105012.1 and WP_014105013.1 and WP_014105014.1).
- H+ [periplasm] + Nitrate [periplasm] -> H+ [cytosol] + Nitrate [cytosol]. Nitrate transport in via proton symport (periplasm), no gene assigned.
- 2 H+ [periplasm] + Oxaloacetate [periplasm] -> 2 H+ [cytosol] + Oxaloacetate [cytosol]. Oxaloacetate transport via proton symport 2 H  periplasm, encoded by WP_014105044.1.
- 2 H+ [periplasm] + Orotate [periplasm] -> 2 H+ [cytosol] + Orotate [cytosol]. Orotate transport via proton symport (2 H) (periplasm), encoded by WP_014105044.1.
- Formate [cytosol] + Oxalate [periplasm] <-> Oxalate [cytosol] + Formate [periplasm]. Oxalate:Formate antiporter (periplasm), no gene assigned.
- ATP [cytosol] + H2O [cytosol] + 1,2-didodecanoyl-sn-glycerol 3-phosphate [cytosol] -> ADP [cytosol] + H+ [cytosol] + Phosphate [cytosol] + 1,2-didodecanoyl-sn-glycerol 3-phosphate [periplasm]. Phosphatidate transport via ABC system (n-C12:0, periplasm), encoded by WP_014104876.1 or WP_041247199.1.
- ATP [cytosol] + H2O [cytosol] + 1,2-ditetradecanoyl-sn-glycerol 3-phosphate [cytosol] -> ADP [cytosol] + H+ [cytosol] + Phosphate [cytosol] + 1,2-ditetradecanoyl-sn-glycerol 3-phosphate [periplasm]. Phosphatidate transport via ABC system (n-C14:0, periplasm), encoded by WP_014104876.1 or WP_041247199.1.
- ATP [cytosol] + H2O [cytosol] + 1,2-ditetradec-7-enoyl-sn-glycerol 3-phosphate [cytosol] -> ADP [cytosol] + H+ [cytosol] + Phosphate [cytosol] + 1,2-ditetradec-7-enoyl-sn-glycerol 3-phosphate [periplasm]. Phosphatidate transport via ABC system (n-C14:1, periplasm), encoded by WP_014104876.1 or WP_041247199.1.
- ATP [cytosol] + H2O [cytosol] + 1,2-dihexadecanoyl-sn-glycerol 3-phosphate [cytosol] -> ADP [cytosol] + H+ [cytosol] + Phosphate [cytosol] + 1,2-dihexadecanoyl-sn-glycerol 3-phosphate [periplasm]. Phosphatidate transport via ABC system (n-C16:0, periplasm), encoded by WP_014104876.1 or WP_041247199.1.
- ATP [cytosol] + H2O [cytosol] + 1,2-dihexadec-9-enoyl-sn-glycerol 3-phosphate [cytosol] -> ADP [cytosol] + H+ [cytosol] + Phosphate [cytosol] + 1,2-dihexadec-9-enoyl-sn-glycerol 3-phosphate [periplasm]. Phosphatidate transport via ABC system (n-C16:1, periplasm), encoded by WP_014104876.1 or WP_041247199.1.
- ATP [cytosol] + H2O [cytosol] + 1,2-dioctadecanoyl-sn-glycerol 3-phosphate [cytosol] -> ADP [cytosol] + H+ [cytosol] + Phosphate [cytosol] + 1,2-dioctadecanoyl-sn-glycerol 3-phosphate [periplasm]. Phosphatidate transport via ABC system (n-C18:0, periplasm), encoded by WP_014104876.1 or WP_041247199.1.
- ATP [cytosol] + H2O [cytosol] + 1,2-dioctadec-11-enoyl-sn-glycerol 3-phosphate [cytosol] -> ADP [cytosol] + H+ [cytosol] + Phosphate [cytosol] + 1,2-dioctadec-11-enoyl-sn-glycerol 3-phosphate [periplasm]. Phosphatidate transport via ABC system (n-C18:1, periplasm), encoded by WP_014104876.1 or WP_041247199.1.
- Sodium [periplasm] + Phenylacetic acid [periplasm] <-> Sodium [cytosol] + Phenylacetic acid [cytosol]. Phenylacetic acid transport via sodium symport MSF, no gene assigned.
- ATP [cytosol] + H2O [cytosol] + Phosphatidylethanolamine (ditetradecanoyl, n-C14:0) [cytosol] -> ADP [cytosol] + H+ [cytosol] + Phosphate [cytosol] + Phosphatidylethanolamine (ditetradecanoyl, n-C14:0) [periplasm]. Phosphatidylethanolamine transport via ABC system (n-C14:0, periplasm), encoded by WP_014104876.1 or WP_041247199.1.
- ATP [cytosol] + H2O [cytosol] + Phosphatidylethanolamine (ditetradec-7-enoyl, n-C14:1) [cytosol] -> ADP [cytosol] + H+ [cytosol] + Phosphate [cytosol] + Phosphatidylethanolamine (ditetradec-7-enoyl, n-C14:1) [periplasm]. Phosphatidylethanolamine transport via ABC system (n-C14:1, periplasm), encoded by WP_014104876.1 or WP_041247199.1.
- ATP [cytosol] + H2O [cytosol] + Phosphatidylethanolamine (dihexadecanoyl, n-C16:0) [cytosol] -> ADP [cytosol] + H+ [cytosol] + Phosphate [cytosol] + Phosphatidylethanolamine (dihexadecanoyl, n-C16:0) [periplasm]. Phosphatidylethanolamine transport via ABC system (n-C16:0, periplasm), encoded by WP_014104876.1 or WP_041247199.1.
- ATP [cytosol] + H2O [cytosol] + Phosphatidylethanolamine (dihexadec-9enoyl, n-C16:1) [cytosol] -> ADP [cytosol] + H+ [cytosol] + Phosphate [cytosol] + Phosphatidylethanolamine (dihexadec-9enoyl, n-C16:1) [periplasm]. Phosphatidylethanolamine transport via ABC system (n-C16:1, periplasm), encoded by WP_014104876.1 or WP_041247199.1.
- ATP [cytosol] + H2O [cytosol] + Phosphatidylethanolamine (dioctadecanoyl, n-C18:0) [cytosol] -> ADP [cytosol] + H+ [cytosol] + Phosphate [cytosol] + Phosphatidylethanolamine (dioctadecanoyl, n-C18:0) [periplasm]. Phosphatidylethanolamine transport via ABC system (n-C18:0, periplasm), encoded by WP_014104876.1 or WP_041247199.1.
- ATP [cytosol] + H2O [cytosol] + Phosphatidylethanolamine (dioctadec-11-enoyl, n-C18:1) [cytosol] -> ADP [cytosol] + H+ [cytosol] + Phosphate [cytosol] + Phosphatidylethanolamine (dioctadec-11-enoyl, n-C18:1) [periplasm]. Phosphatidylethanolamine transport via ABC system (n-C18:1, periplasm), encoded by WP_014104876.1 or WP_041247199.1.
- ATP [cytosol] + H2O [cytosol] + Phosphatidylglycerol (didodecanoyl, n-C12:0) [cytosol] -> ADP [cytosol] + H+ [cytosol] + Phosphate [cytosol] + Phosphatidylglycerol (didodecanoyl, n-C12:0) [periplasm]. Phosphatidylglycerol transport via ABC system (n-C12:0, periplasm), encoded by WP_014104876.1 or WP_041247199.1.
- ATP [cytosol] + H2O [cytosol] + Phosphatidylglycerol (ditetradecanoyl, n-C14:0) [cytosol] -> ADP [cytosol] + H+ [cytosol] + Phosphate [cytosol] + Phosphatidylglycerol (ditetradecanoyl, n-C14:0) [periplasm]. Phosphatidylglycerol transport via ABC system (n-C14:0, periplasm), encoded by WP_014104876.1 or WP_041247199.1.
- ATP [cytosol] + H2O [cytosol] + Phosphatidylglycerol (ditetradec-7-enoyl, n-C14:1) [cytosol] -> ADP [cytosol] + H+ [cytosol] + Phosphate [cytosol] + Phosphatidylglycerol (ditetradec-7-enoyl, n-C14:1) [periplasm]. Phosphatidylglycerol transport via ABC system (n-C14:1, periplasm), encoded by WP_014104876.1 or WP_041247199.1.
- ATP [cytosol] + H2O [cytosol] + Phosphatidylglycerol (dihexadecanoyl, n-C16:0) [cytosol] -> ADP [cytosol] + H+ [cytosol] + Phosphate [cytosol] + Phosphatidylglycerol (dihexadecanoyl, n-C16:0) [periplasm]. Phosphatidylglycerol transport via ABC system (n-C16:0, periplasm), encoded by WP_014104876.1 or WP_041247199.1.
- ATP [cytosol] + H2O [cytosol] + Phosphatidylglycerol (dihexadec-9-enoyl, n-C16:1) [cytosol] -> ADP [cytosol] + H+ [cytosol] + Phosphate [cytosol] + Phosphatidylglycerol (dihexadec-9-enoyl, n-C16:1) [periplasm]. Phosphatidylglycerol transport via ABC system (n-C16:1, periplasm), encoded by WP_014104876.1 or WP_041247199.1.
- ATP [cytosol] + H2O [cytosol] + Phosphatidylglycerol (dioctadecanoyl, n-C18:0) [cytosol] -> ADP [cytosol] + H+ [cytosol] + Phosphate [cytosol] + Phosphatidylglycerol (dioctadecanoyl, n-C18:0) [periplasm]. Phosphatidylglycerol transport via ABC system (n-C18:0, periplasm), encoded by WP_014104876.1 or WP_041247199.1.
- ATP [cytosol] + H2O [cytosol] + Phosphatidylglycerol (dioctadec-11-enoyl, n-C18:1) [cytosol] -> ADP [cytosol] + H+ [cytosol] + Phosphate [cytosol] + Phosphatidylglycerol (dioctadec-11-enoyl, n-C18:1) [periplasm]. Phosphatidylglycerol transport via ABC system (n-C18:1, periplasm), encoded by WP_014104876.1 or WP_041247199.1.
- ATP [cytosol] + H2O [cytosol] + Phosphatidylglycerophosphate (didodecanoyl, n-C12:0) [cytosol] -> ADP [cytosol] + H+ [cytosol] + Phosphate [cytosol] + Phosphatidylglycerophosphate (didodecanoyl, n-C12:0) [periplasm]. Phosphatidylglycerophosphate transport via ABC system (n-C12:0, periplasm), encoded by WP_014104876.1 or WP_041247199.1.
- ATP [cytosol] + H2O [cytosol] + Phosphatidylglycerophosphate (ditetradecanoyl, n-C14:0) [cytosol] -> ADP [cytosol] + H+ [cytosol] + Phosphate [cytosol] + Phosphatidylglycerophosphate (ditetradecanoyl, n-C14:0) [periplasm]. Phosphatidylglycerophosphate transport via ABC system (n-C14:0, periplasm), encoded by WP_014104876.1 or WP_041247199.1.
- ATP [cytosol] + H2O [cytosol] + Phosphatidylglycerophosphate (ditetradec-7-enoyl, n-C14:1) [cytosol] -> ADP [cytosol] + H+ [cytosol] + Phosphate [cytosol] + Phosphatidylglycerophosphate (ditetradec-7-enoyl, n-C14:1) [periplasm]. Phosphatidylglycerophosphate transport via ABC system (n-C14:1, periplasm), encoded by WP_014104876.1 or WP_041247199.1.
- ATP [cytosol] + H2O [cytosol] + Phosphatidylglycerophosphate (dihexadecanoyl, n-C16:0) [cytosol] -> ADP [cytosol] + H+ [cytosol] + Phosphate [cytosol] + Phosphatidylglycerophosphate (dihexadecanoyl, n-C16:0) [periplasm]. Phosphatidylglycerophosphate transport via ABC system (n-C16:0, periplasm), encoded by WP_014104876.1 or WP_041247199.1.
- ATP [cytosol] + H2O [cytosol] + Phosphatidylglycerophosphate (dihexadec-9-enoyl, n-C16:1) [cytosol] -> ADP [cytosol] + H+ [cytosol] + Phosphate [cytosol] + Phosphatidylglycerophosphate (dihexadec-9-enoyl, n-C16:1) [periplasm]. Phosphatidylglycerophosphate transport via ABC system (n-C16:1, periplasm), encoded by WP_014104876.1 or WP_041247199.1.
- ATP [cytosol] + H2O [cytosol] + Phosphatidylglycerophosphate (dioctadecanoyl, n-C18:0) [cytosol] -> ADP [cytosol] + H+ [cytosol] + Phosphate [cytosol] + Phosphatidylglycerophosphate (dioctadecanoyl, n-C18:0) [periplasm]. Phosphatidylglycerophosphate transport via ABC system (n-C18:0, periplasm), encoded by WP_014104876.1 or WP_041247199.1.
- ATP [cytosol] + H2O [cytosol] + Phosphatidylglycerophosphate (dioctadec-11-enoyl, n-C18:1) [cytosol] -> ADP [cytosol] + H+ [cytosol] + Phosphate [cytosol] + Phosphatidylglycerophosphate (dioctadec-11-enoyl, n-C18:1) [periplasm]. Phosphatidylglycerophosphate transport via ABC system (n-C18:1, periplasm), encoded by WP_014104876.1 or WP_041247199.1.
- H+ [periplasm] + L-Phenylalanine [periplasm] <-> H+ [cytosol] + L-Phenylalanine [cytosol]. L-phenylalanine reversible transport via proton symport (periplasm), encoded by WP_014105836.1.
- Sodium [periplasm] + Propionate (n-C3:0) [periplasm] -> Sodium [cytosol] + Propionate (n-C3:0) [cytosol]. Na+/Propionate symporter (periplasm), no gene assigned.
- ATP [cytosol] + H2O [cytosol] + Putrescine [periplasm] -> ADP [cytosol] + H+ [cytosol] + Phosphate [cytosol] + Putrescine [cytosol]. Putrescine transport via ABC system (periplasm) (EC 3.6.3.31), encoded by WP_014105642.1.
- H+ [periplasm] + Shikimate [periplasm] -> H+ [cytosol] + Shikimate [cytosol]. Shikimate transport in via proton symport (periplasm), encoded by WP_014104115.1.
- ATP [cytosol] + H2O [cytosol] + Sulfite [periplasm] -> ADP [cytosol] + H+ [cytosol] + Phosphate [cytosol] + Sulfite [cytosol]. Sulfite transport via ABC system (periplasm), encoded by WP_014104285.1 and WP_014104286.1 and WP_014104287.1 and WP_014104288.1.
- ATP [cytosol] + H2O [cytosol] + Sulfoacetate [periplasm] -> ADP [cytosol] + H+ [cytosol] + Phosphate [cytosol] + Sulfoacetate [cytosol]. Sulfoacetate transport via ABC system (periplasm), encoded by (WP_014104904.1 and WP_014105012.1 and WP_014105014.1) or (WP_014105012.1 and WP_014105013.1 and WP_014105014.1).
- D-tartrate [periplasm] <-> D-tartrate [cytosol]. D Tartrate facilitated transport periplasm, no gene assigned.
- ATP [cytosol] + H2O [cytosol] + Taurine [periplasm] -> ADP [cytosol] + H+ [cytosol] + Phosphate [cytosol] + Taurine [cytosol]. Taurine transport via ABC system (periplasm) (EC 3.6.3.36), no gene assigned.
- Toluene [periplasm] <-> Toluene [cytosol]. Toluene transport via diffusion, no gene assigned.
- H+ [periplasm] + L-Tyrosine [periplasm] <-> H+ [cytosol] + L-Tyrosine [cytosol]. L-tyrosine reversible transport via proton symport (periplasm), encoded by WP_014105836.1.
- Urea [periplasm] <-> Urea [cytosol]. Urea transport via facilitate diffusion (periplasm), encoded by WP_014104204.1.
- H+ [periplasm] + L-Valine [periplasm] <-> H+ [cytosol] + L-Valine [cytosol]. L-valine reversible transport via proton symport (periplasm), no gene assigned.
- L-Arabinose [periplasm] + H+ [periplasm] <-> L-Arabinose [cytosol] + H+ [cytosol]. L-arabinose transport via proton symport (periplasm), no gene assigned.
- L-Arabinose [cytosol] + H+ [periplasm] -> H+ [cytosol] + L-Arabinose [periplasm]. L-arabinose transport via proton antiport (periplasm), encoded by WP_014105142.1.
- H+ [cytosol] + Indole [cytosol] -> H+ [periplasm] + Indole [periplasm]. Indole transport via proton symport, irreversible (periplasm), encoded by WP_014106272.1 or (WP_014106272.1 and WP_014106273.1) or (WP_014106272.1 and WP_014106273.1 and WP_041247481.1).
- H+ [periplasm] + Indole [periplasm] <-> H+ [cytosol] + Indole [cytosol]. Indole transport via proton symport, reversible (periplasm), no gene assigned.
- Lactose [cytosol] + H+ [periplasm] -> H+ [cytosol] + Lactose [periplasm]. Lactose transport via proton aniport (periplasm), encoded by WP_014105142.1.
- H+ [periplasm] + Lactose [periplasm] <-> H+ [cytosol] + Lactose [cytosol]. Lactose transport via proton symport (periplasm), no gene assigned.
- H+ [periplasm] + Melibiose [periplasm] -> H+ [cytosol] + Melibiose [cytosol]. Melibiose transport in via symport (periplasm), encoded by WP_014105559.1.
- Melibiose [cytosol] + H+ [periplasm] -> H+ [cytosol] + Melibiose [periplasm]. Melibiose transport in via antiport (periplasm), encoded by WP_014105142.1.